Solute transport > carrier-mediated transport > MFS superfamily > DHA-1 family
Coffea canephora, MapMan bin assignment (PLAZA 5.0)

Identifier: 24.2.2.2
Parent bin: Solute transport > carrier-mediated transport > MFS superfamily
Child terms with annotated genes: Solute transport > carrier-mediated transport > MFS superfamily > DHA-1 family > metal chelator transporter (ZIF/TOM) (4); Solute transport > carrier-mediated transport > MFS superfamily > DHA-1 family > metal chelator transporter (TCR) (8); Solute transport > carrier-mediated transport > MFS superfamily > DHA-1 family > phosphate transporter (PHT5) (2)

Solute transport > carrier-mediated transport > MFS superfamily > DHA-1 family > metal chelator transporter (ZIF/TOM) (4):
- Cc00_g07000
- Cc00_g21290
- Cc02_g30820
- Cc06_g21170

Solute transport > carrier-mediated transport > MFS superfamily > DHA-1 family > metal chelator transporter (TCR) (8):
- Cc02_g09870
- Cc00_g18820
- Cc00_g18830
- Cc02_g09840
- Cc00_g18840
- Cc02_g09850
- Cc10_g01110
- Cc02_g09860

Solute transport > carrier-mediated transport > MFS superfamily > DHA-1 family > phosphate transporter (PHT5) (2):
Cc02_g37110, Cc08_g13890
